Organism: Aegilops tauschii
Source: MapMan bin assignment (PLAZA 5.0)

Genes assigned to this bin (2):
- AET6Gv20376100
- AET4Gv20859200

MapMan bin: External stimuli response > temperature > heat response > organellar chaperone (Clp-p/Clp-m)
Identifier: 26.4.2.4
Parent bin: External stimuli response > temperature > heat response
